A KEGG organism pathway
Organism: Hyaena hyaena (striped hyena) (Eukaryotes > Animals > Mammals > Carnivora)
Projected from a reference pathway through KEGG orthologs, so not all of it need apply to this organism.

Interactions and regulation (reference wiring, genes placed by orthology)
  Key: -> activation, -| inhibition, => induced expression, =| repressed expression, --- binding, -+- dissociation, ..> indirect effect, -/- lost interaction, ... state change.
  MDM2/120234269 [MDM2] -| TP53
  EP300/CREBBP -| TP53
  PSMC1 group (PSMC1, 120219760 [PSMC1], 120221742 [PSMC1], 120236583 [PSMC1], 120248557 [PSMC1]) -| RB1

Genes
  PKM (120235515): pyruvate kinase PKM isoform X1 [K00873; EC 2.7.1.40]
  PIK3CB (120220979): phosphatidylinositol 4,5-bisphosphate 3-kinase catalytic subunit beta isoform [K00922; EC 2.7.1.153]
  PIK3CD (120233608): phosphatidylinositol 4,5-bisphosphate 3-kinase catalytic subunit delta isoform isoform X1 [K00922; EC 2.7.1.153]
  PIK3CA (120246696): phosphatidylinositol 4,5-bisphosphate 3-kinase catalytic subunit alpha isoform [K00922; EC 2.7.1.153]
  CDK1 (120244139): cyclin-dependent kinase 1 [K02087; EC 2.7.11.22, 2.7.11.23]
  CDK4 (120248012): cyclin-dependent kinase 4 [K02089; EC 2.7.11.22]
  CDK6 (120247482): cyclin-dependent kinase 6 [K02091; EC 2.7.11.22]
  ATP6V0D1 (120224274): V-type proton ATPase subunit d 1 [K02146]
  ATP6V0D2 (120246135): V-type proton ATPase subunit d 2 [K02146]
  BAD (120240137): bcl2-associated agonist of cell death [K02158]
  BAX (120243716): apoptosis regulator BAX isoform X1 [K02159]
  CASP3 (120246375): caspase-3 isoform X1 [K02187; EC 3.4.22.56]
  CDK2 (120219963): cyclin-dependent kinase 2 isoform X1 [K02206; EC 2.7.11.22]
  CHEK1 (120243919): serine/threonine-protein kinase Chk1 [K02216; EC 2.7.11.1]
  POLB (120234026): DNA polymerase beta isoform X1 [K02330; EC 2.7.7.7, 4.2.99.-]
  NFKB1 (120222817): nuclear factor NF-kappa-B p105 subunit isoform X1 [K02580]
  PIK3R1 (120219997): phosphatidylinositol 3-kinase regulatory subunit alpha isoform X1 [K02649]
  PIK3R2 (120239233): phosphatidylinositol 3-kinase regulatory subunit beta [K02649]
  120247089: phosphoinositide-3-kinase regulatory subunit alpha/beta/delta [K02649]
  HRAS (120223392): GTPase HRas isoform X1 [K02833]
  120219760: 26S proteasome regulatory subunit T2 [K03062]
  120221742: 26S proteasome regulatory subunit T2 [K03062]
  PSMC1 (120232093): 26S proteasome regulatory subunit 4 [K03062]
  120236583: 26S proteasome regulatory subunit T2 [K03062]
  120248557: 26S proteasome regulatory subunit T2 [K03062]
  TBP (120226020): TATA-box-binding protein [K03120]
  TBPL2 (120237286): TATA box-binding protein-like 2 [K03120]
  TBPL1 (120238343): TATA box-binding protein-like 1 [K03120]
  GTF2A1L (120241020): TFIIA-alpha and beta-like factor isoform X1 [K03122]
  GTF2A1 (120248621): transcription initiation factor IIA subunit 1 isoform X1 [K03122]
  GTF2A2 (120230877): transcription initiation factor IIA subunit 2 [K03123]
  GTF2B (120219773): transcription initiation factor IIB [K03124]
  GTF2E1 (120242911): general transcription factor IIE subunit 1 [K03136]
  GTF2E2 (120222750): transcription initiation factor IIE subunit beta [K03137]
  GTF2H1 (120234766): general transcription factor IIH subunit 1 [K03141]
  120247942: general transcription factor IIH subunit 2 [K03142]
  GTF2H3 (120241394): general transcription factor IIH subunit 3 [K03143]
  GTF2H4 (120222665): general transcription factor IIH subunit 4 [K03144]
  LTBR (120221148): LOW QUALITY PROTEIN: tumor necrosis factor receptor superfamily member 3 [K03159]
  TRADD (120223347): tumor necrosis factor receptor type 1-associated DEATH domain protein isoform X1 [K03171]
  TRAF1 (120233425): TNF receptor-associated factor 1 isoform X1 [K03172]
  TRAF2 (120226445): TNF receptor-associated factor 2 [K03173; EC 2.3.2.27]
  TRAF3 (120244583): TNF receptor-associated factor 3 isoform X1 [K03174]
  CDC20 (120236058): cell division cycle protein 20 homolog [K03363]
  SKP2 (120244162): S-phase kinase-associated protein 2 [K03875]
  120223290: LOW QUALITY PROTEIN: complement C3-like [K03990]
  120223291: LOW QUALITY PROTEIN: complement C3-like [K03990]
  120226861: complement C3-like [K03990]
  120229313: C-C chemokine receptor type 3-like isoform X1 [K04178]
  CCR4 (120246271): C-C chemokine receptor type 4 [K04179]
  120229184: C-C chemokine receptor type 5-like [K04180]
  CCR8 (120235073): C-C chemokine receptor type 8 [K04183]
  PRKACB (120241649): cAMP-dependent protein kinase catalytic subunit beta isoform X1 [K04345; EC 2.7.11.11]
  PRKACA (120245321): cAMP-dependent protein kinase catalytic subunit alpha isoform X1 [K04345; EC 2.7.11.11]
  GRB2 (120228194): growth factor receptor-bound protein 2 [K04364]
  MAPK1 (120238830): mitogen-activated protein kinase 1 isoform X1 [K04371; EC 2.7.11.24]
  MAPK3 (120242212): mitogen-activated protein kinase 3 isoform X1 [K04371; EC 2.7.11.24]
  ATF4 (120235229): cyclic AMP-dependent transcription factor ATF-4 [K04374]
  SRF (120231250): serum response factor [K04378]
  RAC1 (120227958): ras-related C3 botulinum toxin substrate 1 isoform X1 [K04392]
  CDC42 (120231260): cell division control protein 42 homolog isoform X1 [K04393]
  120233626: cell division control protein 42 homolog [K04393]
  CASP8 (120220675): caspase-8 [K04398; EC 3.4.22.61]
  MAPKAPK2 (120245595): MAP kinase-activated protein kinase 2 isoform X1 [K04443; EC 2.7.11.1]
  JUN (120236252): transcription factor AP-1 [K04448]
  ATF2 (120243894): cyclic AMP-dependent transcription factor ATF-2 isoform X1 [K04450]
  TP53 (120231386): cellular tumor antigen p53 isoform X1 [K04451]
  NFKB2 (120239622): nuclear factor NF-kappa-B p100 subunit [K04469]
  EP300 (120235007): histone acetyltransferase p300 [K04498; EC 2.3.1.48]
  CREBBP (120236454): E1A/CREB-binding protein [K04498; EC 2.3.1.48]
  CCND1 (120233874): G1/S-specific cyclin-D1 [K04503]
  RHOA (120229394): transforming protein RhoA [K04513]
  120249159: transforming protein RhoA-like [K04513]
  RBL1 (120228633): retinoblastoma-like protein 1 [K04681]
  CDKN2B (120223236): cyclin-dependent kinase 4 inhibitor B [K04685]
  STAT3 (120248434): signal transducer and activator of transcription 3 isoform X1 [K04692]
  IRF9 (120247003): interferon regulatory factor 9 isoform X1 [K04693]
  NFKBIA (120248609): NF-kappa-B inhibitor alpha [K04734]
  RELA (120240185): transcription factor p65 [K04735]
  IL6ST (120239954): interleukin-6 receptor subunit beta isoform X1 [K05060]
  IRF3 (120244065): interferon regulatory factor 3 [K05411]
  ACTN4 (120220627): alpha-actinin-4 [K05699]
  ACTN1 (120237417): alpha-actinin-1 isoform X1 [K05699]
  SRC (120228611): proto-oncogene tyrosine-protein kinase Src [K05704; EC 2.7.10.2]
  PXN (120230646): paxillin isoform X1 [K05760]
  GSN (120233410): gelsolin isoform X1 [K05768]
  SCIN (120248157): adseverin [K05768]
  LYN (120222462): tyrosine-protein kinase Lyn isoform X1 [K05854; EC 2.7.10.2]
  SYK (120237950): tyrosine-protein kinase SYK isoform X1 [K05855; EC 2.7.10.2]
  CREB1 (120220409): cyclic AMP-responsive element-binding protein 1 isoform X1 [K05870]
  RBPJ (120234700): recombining binding protein suppressor of hairless isoform X1 [K06053]
  RBPJL (120242629): recombining binding protein suppressor of hairless-like protein [K06053]
  KAT2B (120222020): histone acetyltransferase KAT2B isoform X1 [K06062; EC 2.3.1.48]
  KAT2A (120248455): histone acetyltransferase KAT2A [K06062; EC 2.3.1.48]
  SNW1 (120231947): SNW domain-containing protein 1 isoform X1 [K06063]
  HDAC1 (120231446): histone deacetylase 1 isoform X1 [K06067; EC 3.5.1.98]
  HDAC2 (120243735): LOW QUALITY PROTEIN: histone deacetylase 2 [K06067; EC 3.5.1.98]
  RB1 (120220837): retinoblastoma-associated protein [K06618]
  CDKN2A (120223233): cyclin-dependent kinase inhibitor 2A isoform X1 [K06621]
  CDKN1B (120236900): cyclin-dependent kinase inhibitor 1B [K06624]
  CDKN1A (120233834): cyclin-dependent kinase inhibitor 1 [K06625]
  CCNE2 (120219657): G1/S-specific cyclin-E2 [K06626]
  CCNE1 (120231725): G1/S-specific cyclin-E1 [K06626]
  CCNA2 (120238030): cyclin-A2 [K06627]
  CCNA1 (120245010): cyclin-A1 [K06627]
  YWHAE (120245536): 14-3-3 protein epsilon [K06630]
  120234269: LOW QUALITY PROTEIN: E3 ubiquitin-protein ligase Mdm2-like [K06643; EC 2.3.2.27]
  MDM2 (120240795): E3 ubiquitin-protein ligase Mdm2 isoform X1 [K06643; EC 2.3.2.27]
  MAD1L1 (120227955): mitotic spindle assembly checkpoint protein MAD1 isoform X1 [K06679]
  120221878: DLA class I histocompatibility antigen, A9/A9 alpha chain-like [K06751]
  120221918: BOLA class I histocompatibility antigen, alpha chain BL3-7-like isoform X1 [K06751]
  120222660: class I histocompatibility antigen, Gogo-B*0101 alpha chain-like [K06751]
  120226363: H-2 class I histocompatibility antigen, Q10 alpha chain-like [K06751]
  IKBKG (120226622): NF-kappa-B essential modulator [K07210]
  KRAS (120223531): GTPase KRas [K07827]
  NRAS (120243068): GTPase NRas [K07828]
  RASA2 (120242649): ras GTPase-activating protein 2 isoform X1 [K08053]
  HPN (120226193): serine protease hepsin isoform X1 [K08665; EC 3.4.21.106]
  CREB5 (120230339): cyclic AMP-responsive element-binding protein 5 isoform X1 [K09047]
  CREB3 (120221289): cyclic AMP-responsive element-binding protein 3 isoform X1 [K09048]
  CREB3L4 (120221513): cyclic AMP-responsive element-binding protein 3-like protein 4 isoform X1 [K09048]
  CREB3L1 (120228497): cyclic AMP-responsive element-binding protein 3-like protein 1 [K09048]
  CREB3L2 (120232978): cyclic AMP-responsive element-binding protein 3-like protein 2 [K09048]
  CREB3L3 (120242085): cyclic AMP-responsive element-binding protein 3-like protein 3 [K09048]
  ATF6B (120221927): cyclic AMP-dependent transcription factor ATF-6 beta isoform X1 [K09049]
  REL (120237156): proto-oncogene c-Rel [K09254]
  IRF7 (120223400): interferon regulatory factor 7 [K09447]
  DNAJA3 (120236498): DnaJ homolog subfamily A member 3 [K09504]
  TRAF5 (120230541): TNF receptor-associated factor 5 isoform X1 [K09849]
  PMAIP1 (120230786): phorbol-12-myristate-13-acetate-induced protein 1 [K10131]
  CCND2 (120247732): G1/S-specific cyclin-D2 [K10151]
  CCND3 (120238692): G1/S-specific cyclin-D3 isoform X1 [K10152]
  UBE3A (120221315): ubiquitin-protein ligase E3A isoform X1 [K10587; EC 2.3.2.26]
  DDB1 (120246155): DNA damage-binding protein 1 [K10610]
  UBR4 (120229773): E3 ubiquitin-protein ligase UBR4 isoform X1 [K10691; EC 2.3.2.27]
  JAK1 (120232606): tyrosine-protein kinase JAK1 [K11217; EC 2.7.10.2]
  JAK3 (120239234): tyrosine-protein kinase JAK3 [K11218; EC 2.7.10.2]
  120248432: signal transducer and activator of transcription 5A isoform X1 [K11223]
  STAT5B (120248396): signal transducer and activator of transcription 5B [K11224]
  120222442: histone H2B type 3-B [K11252]
  120225286: histone H2B type 1-C/E/F/G/I-like [K11252]
  120225292: histone H2B type 1-C/E/F/G/I [K11252]
  120225307: histone H2B type 1-C/E/F/G/I [K11252]
  120226736: histone H2B type 1-K [K11252]
  120226737: histone H2B type 1-J [K11252]
  120230935: histone H2B type 2-E1 [K11252]
  120238389: histone H2B subacrosomal variant-like [K11252]
  120241212: histone H2B type 2-E-like [K11252]
  120241213: histone H2B type 2-F [K11252]
  120241214: histone H2B type 2-E-like [K11252]
  120241243: histone H2B type 2-E [K11252]
  120248792: histone H2B type 1-K-like [K11252]
  120248803: histone H2B type 1-C/E/F/G/I [K11252]
  120248804: histone H2B type 1-C/E/F/G/I [K11252]
  120248805: histone H2B type 1-C/E/F/G/I-like [K11252]
  120248806: histone H2B type 1-M [K11252]
  120248808: histone H2B type 1-C/E/F/G/I [K11252]
  120248809: histone H2B type 1-H-like [K11252]
  120248810: histone H2B type 1-C/E/F/G/I-like [K11252]
  120248811: histone H2B type 2-E-like [K11252]
  120248812: histone H2B type 1-C/E/F/G/I-like [K11252]
  120248813: histone H2B type 1-C/E/F/G/I-like [K11252]
  120248832: LOW QUALITY PROTEIN: histone H2B type 1-A [K11252]
  120248835: histone H2B type 1-A-like [K11252]
  120225312: histone H4 [K11254]
  120248816: histone H4 [K11254]
  120248819: histone H4 [K11254]
  120248820: histone H4 [K11254]
  HDAC3 (120234378): histone deacetylase 3 isoform X1 [K11404; EC 3.5.1.98]
  HDAC8 (120222162): histone deacetylase 8 isoform X1 [K11405; EC 3.5.1.98]
  HDAC5 (120222890): histone deacetylase 4/5 [K11406; EC 3.5.1.98]
  HDAC4 (120229519): histone deacetylase 4/5 [K11406; EC 3.5.1.98]
  HDAC6 (120221025): histone deacetylase 6 isoform X1 [K11407; EC 3.5.1.98]
  HDAC7 (120239012): histone deacetylase 7 [K11408; EC 3.5.1.98]
  HDAC9 (120222759): histone deacetylase 9 [K11409; EC 3.5.1.98]
  HDAC11 (120247149): histone deacetylase 11 [K11418; EC 3.5.1.98]
  DDX3X (120248349): ATP-dependent RNA helicase DDX3X isoform X1 [K11594; EC 5.6.2.7]
  CHD4 (120220428): chromodomain-helicase-DNA-binding protein 4 [K11643; EC 5.6.2.-]
  USP7 (120239827): ubiquitin carboxyl-terminal hydrolase 7 isoform X1 [K11838; EC 3.4.19.12]
  DLG1 (120244365): disks large homolog 1 isoform X1 [K12076]
  EGR2 (120247450): early growth response protein 2 [K12496]
  EGR3 (120239459): early growth response protein 3 [K12497]
  HNRNPK (120244064): heterogeneous nuclear ribonucleoprotein K isoform X1 [K12886]
  BAK1 (120238211): bcl-2 homologous antagonist/killer isoform X1 [K14021]
  VDAC3 (120234009): voltage-dependent anion-selective channel protein 3 isoform X1 [K15041]
  VAC14 (120224933): vacuole morphology and inheritance protein 14 [K15305]
  RANBP1 (120238837): Ran-binding protein 1 [K15306]
  120233337: nuclear body protein Sp100 [K15413]
  SND1 (120239071): staphylococcal nuclease domain-containing protein 1 [K15979]
  MRPS18B (120222651): small subunit ribosomal protein S18b, mitochondrial [K16174]
  SCRIB (120246502): protein scribble homolog isoform X1 [K16175]
  EIF2AK2 (120248750): LOW QUALITY PROTEIN: interferon-induced, double-stranded RNA-activated protein kinase [K16195; EC 2.7.11.1]
  YWHAQ (120231148): 14-3-3 protein theta [K16197]
  YWHAZ (120232842): 14-3-3 protein zeta/delta [K16197]
  YWHAB (120242603): 14-3-3 protein beta/alpha [K16197]
  YWHAH (120227869): 14-3-3 protein eta [K16198]
  YWHAG (120239308): 14-3-3 protein gamma [K16198]
  RBL2 (120237907): retinoblastoma-like protein 2 isoform X1 [K16332]
  HDAC10 (120234824): histone deacetylase 10 [K18671; EC 3.5.1.98]

Name of this pathway: Viral carcinogenesis - Hyaena hyaena (striped hyena)
KEGG pathway hhv05203
Class: Human Diseases > Cancer: overview
